Riboflavin biosynthesis in Aspergillus sclerotioniger CBS 115572

Class: Cofactor biosynthesis. Proteins placed by automatic annotation (unreviewed entries).

Sub-pathway: 2-hydroxy-3-oxobutyl phosphate from D-ribulose 5-phosphate
Step 1 of 1: 3,4-dihydroxy-2-butanone-4-phosphate synthase (EC 4.1.99.12). Genes: BO94DRAFT_457357 (A0A317X7A3)
  D-ribulose 5-phosphate = (2S)-2-hydroxy-3-oxobutyl phosphate + formate + H(+) [RHEA:18457]

Sub-pathway: riboflavin from 2-hydroxy-3-oxobutyl phosphate and 5-amino-6-(D-ribitylamino)uracil
Step 1 of 2: 6,7-dimethyl-8-ribityllumazine synthase (EC 2.5.1.78). Genes: BO94DRAFT_498845 (A0A317VTR6)
  (2S)-2-hydroxy-3-oxobutyl phosphate + 5-amino-6-(D-ribitylamino)uracil = 6,7-dimethyl-8-(1-D-ribityl)lumazine + phosphate + 2 H2O + H(+) [RHEA:26152]
